1-deoxy-D-xylulose 5-phosphate biosynthesis in Streptomyces spongiae

Class: Metabolic intermediate biosynthesis. Proteins placed by automatic annotation (unreviewed entries).

Sub-pathway: 1-deoxy-D-xylulose 5-phosphate from D-glyceraldehyde 3-phosphate and pyruvate
Step 1 of 1: 1-deoxy-D-xylulose-5-phosphate synthase (EC 2.2.1.7). Genes: dxs (FNH08_06890, A0A5N8XBT1), dxs (FNH08_05900, A0A5N8XC18), dxs (FNH08_07425, A0A5N8XC87)
  D-glyceraldehyde 3-phosphate + pyruvate + H(+) = 1-deoxy-D-xylulose 5-phosphate + CO2 [RHEA:12605]
